Organism: Salvia bowleyana
Source: MapMan bin assignment (PLAZA 5.0)

Genes assigned to this bin (6):
SalBow1G1858, SalBow1G6078, SalBow2G1094, SalBow5G1053, SalBow5G1993, SalBow5G5169

MapMan bin: Lipid metabolism > lipid degradation > phospholipase activities > phospholipase C activities > phospholipase C (nPLC)
Identifier: 5.7.2.3.1
Parent bin: Lipid metabolism > lipid degradation > phospholipase activities > phospholipase C activities
